MapMan bin: Amino acid metabolism > biosynthesis > shikimate family > phenylalanine and tyrosine > arogenate dehydratase (ADT)
Species: Brassica rapa
Database: MapMan bin assignment (PLAZA 5.0)
Identifier: 4.1.5.2.4
Parent bin: Amino acid metabolism > biosynthesis > shikimate family > phenylalanine and tyrosine

Genes assigned to this bin (8):
BraA03t12716Z, BraA06t25625Z, BraA05t22788Z, BraA04t17685Z, BraA10t43905Z, BraA06t24032Z, BraA08t35242Z, BraA02t05670Z
